A KEGG organism pathway
Organism: Candidatus Hamiltonella defensa (Acyrthosiphon pisum) (Prokaryotes > Bacteria > Enterobacteria > Williamhamiltonella)
Derived from the reference map by orthology, which does not show that the pathway is active here.

Reactions:
- UDP-alpha-D-galactose <=> UDP-glucose. UDP-glucose <=> UDP-alpha-D-galactose (R00291, EC 5.1.3.2). Catalysed by UDP-glucose 4-epimerase: galE_2 (HDEF_0190), HDEF_0189.
- D-Tagatose 6-phosphate <=> D-Tagatose 1,6-bisphosphate. D-Tagatose 6-phosphate + ATP <=> D-Tagatose 1,6-bisphosphate + ADP (R03236, EC 2.7.1.11). Catalysed by 6-phosphofructokinase 1: pfkA (HDEF_1894).
- D-Tagatose 6-phosphate <=> D-Tagatose 1,6-bisphosphate. CTP + D-Tagatose 6-phosphate <=> CDP + D-Tagatose 1,6-bisphosphate (R03237, EC 2.7.1.11). Catalysed by 6-phosphofructokinase 1: pfkA.
- D-Tagatose 6-phosphate <=> D-Tagatose 1,6-bisphosphate. UTP + D-Tagatose 6-phosphate <=> UDP + D-Tagatose 1,6-bisphosphate (R03238, EC 2.7.1.11). Catalysed by 6-phosphofructokinase 1: pfkA.
- D-Tagatose 6-phosphate <=> D-Tagatose 1,6-bisphosphate. ITP + D-Tagatose 6-phosphate <=> IDP + D-Tagatose 1,6-bisphosphate (R03239, EC 2.7.1.11). Catalysed by 6-phosphofructokinase 1: pfkA.
- D-Glucose 1-phosphate <=> UDP-glucose. UTP + D-Glucose 1-phosphate <=> Diphosphate + UDP-glucose (R00289, EC 2.7.7.9). Catalysed by UTP--glucose-1-phosphate uridylyltransferase: galU (HDEF_0041).

This pathway is Galactose metabolism - Candidatus Hamiltonella defensa (Acyrthosiphon pisum).
KEGG pathway hde00052
Class: Metabolism > Carbohydrate metabolism
